Organism: Gluconobacter kanchanaburiensis NBRC 103587. Proteins placed by automatic annotation (unreviewed entries).

Sub-pathway: N-formimidoyl-L-glutamate from L-histidine
Step 2 of 3: urocanate hydratase (EC 4.2.1.49). Genes: hutU (GKA01_14540, A0A511BES3)
  4-imidazolone-5-propanoate = trans-urocanate + H2O [RHEA:13101]
Step 3 of 3: imidazolonepropionase (EC 3.5.2.7). Genes: hutI (GKA01_14510, A0A511B7D7)
  4-imidazolone-5-propanoate + H2O = N-formimidoyl-L-glutamate [RHEA:23660]

Pathway: L-histidine degradation into L-glutamate (amino-acid degradation) in Gluconobacter kanchanaburiensis NBRC 103587.
